Organism: Pestalotiopsis fici W106-1. Proteins placed by automatic annotation (unreviewed entries).

Sub-pathway: L-glutamate from 2-oxoglutarate and L-glutamine (NAD(+) route)
Step 1 of 1: glutamate synthase (NADH) (EC 1.4.1.14). Genes: PFICI_11366 (W3WWI2)
  2 L-glutamate + NAD(+) = L-glutamine + 2-oxoglutarate + NADH + H(+) [RHEA:13753]

Pathway: L-glutamate biosynthesis via GLT pathway (amino-acid biosynthesis) in Pestalotiopsis fici W106-1.
